A KEGG organism pathway
Organism: Syngnathus scovelli (Gulf pipefish) (Eukaryotes > Animals > Fishes > other Teleostei)
Projected from a reference pathway through KEGG orthologs, so not all of it need apply to this organism.

[Reaction sequence 1]
Step 1: 1-Phosphatidyl-D-myo-inositol => 1-Phosphatidyl-1D-myo-inositol 4-phosphate. ATP + 1-Phosphatidyl-D-myo-inositol <=> ADP + 1-Phosphatidyl-1D-myo-inositol 4-phosphate (R03361, EC 2.7.1.67). Catalysed by phosphatidylinositol 4-kinase A: pi4kaa (125979362), 125993776; phosphatidylinositol 4-kinase type 2: pi4k2a (125968453), pi4k2b (125968939); phosphatidylinositol 4-kinase B: pi4kb (125975069), 125987393.
Step 2: 1-Phosphatidyl-1D-myo-inositol 4-phosphate => 1-Phosphatidyl-D-myo-inositol 4,5-bisphosphate. ATP + 1-Phosphatidyl-1D-myo-inositol 4-phosphate <=> ADP + 1-Phosphatidyl-D-myo-inositol 4,5-bisphosphate (R03469, EC 2.7.1.68). Catalysed by 1-phosphatidylinositol-4-phosphate 5-kinase: pip5k1ca (125971757), 125975379, pip5k1ba (125979798), 125985146, 125987224, pip5k1bb (125993579); phosphatidylinositol-4-phosphate 5-kinase-like protein 1: pip5kl1 (125979815).
Step 3: 1-Phosphatidyl-D-myo-inositol 4,5-bisphosphate => D-myo-Inositol 1,4,5-trisphosphate. 1-Phosphatidyl-D-myo-inositol 4,5-bisphosphate + H2O <=> D-myo-Inositol 1,4,5-trisphosphate + 1,2-Diacyl-sn-glycerol (R03435, EC 3.1.4.11). Catalysed by phosphatidylinositol phospholipase C, gamma-1: plcg1 (125989228); phosphatidylinositol phospholipase C, delta: 125974141, plcd3a (125983178), 125984820, plcd1a (125986079), 125989970, 125993437; phosphatidylinositol phospholipase C, beta: plcb1 (125978090), plcb2 (125981156), plcb3 (125990498), plcb1l (125990538), 125990539; phosphatidylinositol phospholipase C, gamma-2: plcg2 (125970551); phosphatidylinositol phospholipase C, epsilon: plce1 (125991411); phosphatidylinositol phospholipase C, zeta: 125970881; phosphatidylinositol phospholipase C, eta: plch1 (125971783), plch2b (125977495), plch2a (125987735).
Step 4: D-myo-Inositol 1,4,5-trisphosphate => 1D-myo-Inositol 1,3,4,5-tetrakisphosphate. ATP + D-myo-Inositol 1,4,5-trisphosphate <=> ADP + 1D-myo-Inositol 1,3,4,5-tetrakisphosphate (R03433, EC 2.7.1.127). Catalysed by 1D-myo-inositol-triphosphate 3-kinase: itpkcb (125972642), itpka (125980391), itpkb (125989829).

[Reaction sequence 2]
Step 1: 1D-myo-Inositol 1,3,4,5-tetrakisphosphate => 1D-myo-Inositol 1,3,4-trisphosphate. 1D-myo-Inositol 1,3,4,5-tetrakisphosphate + H2O <=> 1D-myo-Inositol 1,3,4-trisphosphate + Orthophosphate (R03430, EC 3.1.3.56). Catalysed by inositol polyphosphate 5-phosphatase INPP5A: inpp5a (125978941), inpp5l (125993934); inositol polyphosphate 5-phosphatase INPP5J/K: 125972823, inpp5ja (125980052), 125982322, inpp5jb (125993534).
Step 2: 1D-myo-Inositol 1,3,4-trisphosphate => D-myo-Inositol 3,4-bisphosphate. 1D-myo-Inositol 1,3,4-trisphosphate + H2O <=> D-myo-Inositol 3,4-bisphosphate + Orthophosphate (R03427, EC 3.1.3.57). Catalysed by inositol polyphosphate 1-phosphatase: inpp1 (125976911).
Step 3: D-myo-Inositol 3,4-bisphosphate => 1D-myo-Inositol 3-phosphate. D-myo-Inositol 3,4-bisphosphate + H2O <=> 1D-myo-Inositol 3-phosphate + Orthophosphate (R04372, EC 3.1.3.66). Catalysed by inositol polyphosphate-4-phosphatase: inpp4b (125968855), inpp4aa (125974128), 125988258.
Step 4: 1D-myo-Inositol 3-phosphate => myo-Inositol. 1D-myo-Inositol 3-phosphate + H2O <=> myo-Inositol + Orthophosphate (R01187, EC 3.1.3.25). Catalysed by myo-inositol-1(or 4)-monophosphatase: 125985241, 125985722, 125985723.

[Reaction sequence 3]
Step 1: 1D-myo-Inositol 1,3,4-trisphosphate => 1D-myo-Inositol 1,3,4,6-tetrakisphosphate. ATP + 1D-myo-Inositol 1,3,4-trisphosphate <=> ADP + 1D-myo-Inositol 1,3,4,6-tetrakisphosphate (R03429, EC 2.7.1.159). Catalysed by inositol-1,3,4-trisphosphate 5/6-kinase / inositol-tetrakisphosphate 1-kinase: 125971759, itpk1b (125980665).
Step 2: 1D-myo-Inositol 1,3,4,6-tetrakisphosphate => 1D-myo-Inositol 1,3,4,5,6-pentakisphosphate. ATP + 1D-myo-Inositol 1,3,4,6-tetrakisphosphate <=> ADP + 1D-myo-Inositol 1,3,4,5,6-pentakisphosphate (R03478, EC 2.7.1.140). Catalysed by inositol-polyphosphate multikinase: ipmkb (125991786).
Step 3: 1D-myo-Inositol 1,3,4,5,6-pentakisphosphate => Phytic acid. Phytic acid + ADP <=> 1D-myo-Inositol 1,3,4,5,6-pentakisphosphate + ATP (R05202, EC 2.7.1.158). Catalysed by inositol-pentakisphosphate 2-kinase: ippk (125976706).

[Further reactions]
- 1-Phosphatidyl-D-myo-inositol => Inositol 1-phosphate. 1-Phosphatidyl-D-myo-inositol + H2O <=> Inositol 1-phosphate + 1,2-Diacyl-sn-glycerol (R03332, EC 3.1.4.11, 4.6.1.13). Catalysed by phosphatidylinositol phospholipase C, gamma-1: plcg1; 1-phosphatidylinositol phosphodiesterase: si:dkey-266f7.9 (125986747); phosphatidylinositol phospholipase C, delta: 125974141, plcd3a, 125984820, plcd1a, 125989970, 125993437; phosphatidylinositol phospholipase C, beta: plcb1, plcb2, plcb3, plcb1l, 125990539; phosphatidylinositol phospholipase C, gamma-2: plcg2; phosphatidylinositol phospholipase C, epsilon: plce1; phosphatidylinositol phospholipase C, zeta: 125970881; phosphatidylinositol phospholipase C, eta: plch1, plch2b, plch2a.
- Inositol 1-phosphate => myo-Inositol. Inositol 1-phosphate + H2O <=> myo-Inositol + Orthophosphate (R01185, EC 3.1.3.25). Catalysed by myo-inositol-1(or 4)-monophosphatase: 125985241, 125985722, 125985723.
- 3-Oxopropanoate => Acetyl-CoA. 3-Oxopropanoate + CoA + NAD+ <=> Acetyl-CoA + CO2 + NADH + H+ (R00705, EC 1.2.1.18, 1.2.1.27). Catalysed by malonate-semialdehyde dehydrogenase (acetylating) / methylmalonate-semialdehyde dehydrogenase: aldh6a1 (125980693), 125990330.
- 3-Oxopropanoate => Acetyl-CoA. 3-Oxopropanoate + CoA + NADP+ <=> Acetyl-CoA + CO2 + NADPH + H+ (R00706, EC 1.2.1.18). Catalysed by malonate-semialdehyde dehydrogenase (acetylating) / methylmalonate-semialdehyde dehydrogenase: aldh6a1, 125990330.
- Glycerone phosphate => D-Glyceraldehyde 3-phosphate. D-Glyceraldehyde 3-phosphate <=> Glycerone phosphate (R01015, EC 5.3.1.1). Catalysed by triosephosphate isomerase (TIM): tpi1b (125975789).
- myo-Inositol => D-Glucuronate. myo-Inositol + Oxygen <=> D-Glucuronate + H2O (R01184, EC 1.13.99.1). Catalysed by inositol oxygenase: miox (125971097).
- myo-Inositol => 1-Phosphatidyl-D-myo-inositol. CDP-diacylglycerol + myo-Inositol <=> CMP + 1-Phosphatidyl-D-myo-inositol (R01802, EC 2.7.8.11). Catalysed by CDP-diacylglycerol--inositol 3-phosphatidyltransferase: cdipt (125983376).
- 1-Phosphatidyl-D-myo-inositol => 1-Phosphatidyl-1D-myo-inositol 3-phosphate. ATP + 1-Phosphatidyl-D-myo-inositol <=> ADP + 1-Phosphatidyl-1D-myo-inositol 3-phosphate (R03362, EC 2.7.1.137, 2.7.1.154). Catalysed by phosphatidylinositol 3-kinase: pik3c3 (125983698); phosphatidylinositol-4-phosphate 3-kinase: pik3c2g (125970872), pik3c2a (125970915), pik3c2b (125977587).
- 1-Phosphatidyl-1D-myo-inositol 3-phosphate => 1-Phosphatidyl-D-myo-inositol. 1-Phosphatidyl-1D-myo-inositol 3-phosphate + H2O <=> 1-Phosphatidyl-D-myo-inositol + Orthophosphate (R03363, EC 3.1.3.64, 3.1.3.67). Catalysed by myotubularin: mtm1 (125992220); phosphatidylinositol-3,4,5-trisphosphate 3-phosphatase and dual-specificity protein phosphatase PTEN: 125978447, 125991665.
- Phosphatidylinositol-3,4,5-trisphosphate => 1-Phosphatidyl-D-myo-inositol 4,5-bisphosphate. Phosphatidylinositol-3,4,5-trisphosphate + H2O <=> 1-Phosphatidyl-D-myo-inositol 4,5-bisphosphate + Orthophosphate (R04513, EC 3.1.3.67). Catalysed by phosphatidylinositol-3,4,5-trisphosphate 3-phosphatase and dual-specificity protein phosphatase PTEN: 125978447, 125991665.
- 1-Phosphatidyl-D-myo-inositol 4,5-bisphosphate => 1-Phosphatidyl-1D-myo-inositol 4-phosphate. 1-Phosphatidyl-D-myo-inositol 4,5-bisphosphate + H2O <=> 1-Phosphatidyl-1D-myo-inositol 4-phosphate + Orthophosphate (R04404, EC 3.1.3.36). Catalysed by inositol polyphosphate 5-phosphatase INPP5B/F: inpp5b (125975169), ocrl (125978725); inositol polyphosphate 5-phosphatase INPP5E: inpp5e (125994032); synaptojanin: synj1 (125982272).
- 1-Phosphatidyl-1D-myo-inositol 4-phosphate => 1-Phosphatidyl-1D-myo-inositol 3,4-bisphosphate. ATP + 1-Phosphatidyl-1D-myo-inositol 4-phosphate <=> ADP + 1-Phosphatidyl-1D-myo-inositol 3,4-bisphosphate (R05795, EC 2.7.1.154). Catalysed by phosphatidylinositol-4-phosphate 3-kinase: pik3c2g, pik3c2a, pik3c2b.
- 1-Phosphatidyl-1D-myo-inositol 3,4-bisphosphate => 1-Phosphatidyl-1D-myo-inositol 3-phosphate. 1-Phosphatidyl-1D-myo-inositol 3,4-bisphosphate + H2O <=> 1-Phosphatidyl-1D-myo-inositol 3-phosphate + Orthophosphate (R07299, EC 3.1.3.66). Catalysed by inositol polyphosphate-4-phosphatase: inpp4b, inpp4aa, 125988258.
- 1-Phosphatidyl-1D-myo-inositol 3-phosphate => 1-Phosphatidyl-1D-myo-inositol 3,5-bisphosphate. ATP + 1-Phosphatidyl-1D-myo-inositol 3-phosphate <=> ADP + 1-Phosphatidyl-1D-myo-inositol 3,5-bisphosphate (R05802, EC 2.7.1.150). Catalysed by 1-phosphatidylinositol-3-phosphate 5-kinase: pikfyve (125974095).
- 1-Phosphatidyl-1D-myo-inositol 3,5-bisphosphate => 1-Phosphatidyl-1D-myo-inositol 5-phosphate. 1-Phosphatidyl-1D-myo-inositol 3,5-bisphosphate + H2O <=> 1-Phosphatidyl-1D-myo-inositol 5-phosphate + Orthophosphate (R10928, EC 3.1.3.95). Catalysed by myotubularin: mtm1; myotubularin-related protein 1/2: mtmr2 (125982228), mtmr1a (125992184); myotubularin-related protein 3/4: mtmr4 (125982275), mtmr3 (125993686); myotubularin-related protein 6/7/8: 125969451, mtmr7a (125985638), mtmr6 (125985951).
- 1-Phosphatidyl-1D-myo-inositol 5-phosphate => 1-Phosphatidyl-D-myo-inositol 4,5-bisphosphate. ATP + 1-Phosphatidyl-1D-myo-inositol 5-phosphate <=> ADP + 1-Phosphatidyl-D-myo-inositol 4,5-bisphosphate (R05803, EC 2.7.1.149). Catalysed by 1-phosphatidylinositol-5-phosphate 4-kinase: 125969562, 125976795, pip4k2aa (125985704), 125988598.
- 1-Phosphatidyl-D-myo-inositol 4,5-bisphosphate => Phosphatidylinositol-3,4,5-trisphosphate. ATP + 1-Phosphatidyl-D-myo-inositol 4,5-bisphosphate <=> ADP + Phosphatidylinositol-3,4,5-trisphosphate (R04545, EC 2.7.1.153). Catalysed by phosphatidylinositol-4,5-bisphosphate 3-kinase catalytic subunit alpha/beta/delta: pik3cb (125972530), pik3ca (125976273), 125984586, pik3cd (125988606), zgc:158659 (125991958); phosphatidylinositol-4,5-bisphosphate 3-kinase catalytic subunit gamma: pik3cg (125992213).
- Phosphatidylinositol-3,4,5-trisphosphate => 1-Phosphatidyl-1D-myo-inositol 3,4-bisphosphate. Phosphatidylinositol-3,4,5-trisphosphate + H2O <=> 1-Phosphatidyl-1D-myo-inositol 3,4-bisphosphate + Orthophosphate (R09827, EC 3.1.3.36, 3.1.3.86). Catalysed by inositol polyphosphate 5-phosphatase INPP5B/F: inpp5b, ocrl; phosphatidylinositol-3,4,5-trisphosphate 5-phosphatase 1: inpp5d (125970493); phosphatidylinositol-3,4,5-trisphosphate 5-phosphatase 2: inppl1a (125972754), inppl1b (125989260); inositol polyphosphate 5-phosphatase INPP5E: inpp5e; synaptojanin: synj1.
- 1-Phosphatidyl-1D-myo-inositol 3,5-bisphosphate => 1-Phosphatidyl-1D-myo-inositol 3-phosphate. 1-Phosphatidyl-1D-myo-inositol 3,5-bisphosphate + H2O <=> 1-Phosphatidyl-1D-myo-inositol 3-phosphate + Orthophosphate (R12124, EC 3.1.3.-). Catalysed by phosphatidylinositol 3,5-bisphosphate 5-phosphatase: fig4a (125989823).
- 1-Phosphatidyl-1D-myo-inositol 4-phosphate => 1-Phosphatidyl-D-myo-inositol. 1-Phosphatidyl-1D-myo-inositol 4-phosphate + H2O <=> 1-Phosphatidyl-D-myo-inositol + Orthophosphate (R11680, EC 3.1.3.-). Catalysed by phosphatidylinositol 4-phosphatase: sacm1lb (125975134), sacm1la (125986677); phosphatidylinositol 4-phosphatase: inpp5f (125978797).
- D-myo-Inositol 1,4,5-trisphosphate => 1D-myo-Inositol 1,4-bisphosphate. D-myo-Inositol 1,4,5-trisphosphate + H2O <=> 1D-myo-Inositol 1,4-bisphosphate + Orthophosphate (R03394, EC 3.1.3.56). Catalysed by inositol polyphosphate 5-phosphatase INPP5A: inpp5a, inpp5l; inositol polyphosphate 5-phosphatase INPP5J/K: 125972823, inpp5ja, 125982322, inpp5jb.
- 1D-myo-Inositol 1,4-bisphosphate => myo-Inositol 4-phosphate. 1D-myo-Inositol 1,4-bisphosphate + H2O <=> myo-Inositol 4-phosphate + Orthophosphate (R03393, EC 3.1.3.57). Catalysed by inositol polyphosphate 1-phosphatase: inpp1.
- myo-Inositol 4-phosphate => myo-Inositol. myo-Inositol 4-phosphate + H2O <=> myo-Inositol + Orthophosphate (R01186, EC 3.1.3.25). Catalysed by myo-inositol-1(or 4)-monophosphatase: 125985241, 125985722, 125985723.
- D-myo-Inositol 1,4,5-trisphosphate => 1D-myo-Inositol 1,4,5,6-tetrakisphosphate. ATP + D-myo-Inositol 1,4,5-trisphosphate <=> ADP + 1D-myo-Inositol 1,4,5,6-tetrakisphosphate (R05800, EC 2.7.1.151). Catalysed by inositol-polyphosphate multikinase: ipmkb.
- 1D-myo-Inositol 1,4,5,6-tetrakisphosphate => 1D-myo-Inositol 1,3,4,5,6-pentakisphosphate. ATP + 1D-myo-Inositol 1,4,5,6-tetrakisphosphate <=> ADP + 1D-myo-Inositol 1,3,4,5,6-pentakisphosphate (R05801, EC 2.7.1.151). Catalysed by inositol-polyphosphate multikinase: ipmkb.
- 1D-myo-Inositol 1,3,4,5-tetrakisphosphate => D-myo-Inositol 1,4,5-trisphosphate. 1D-myo-Inositol 1,3,4,5-tetrakisphosphate + H2O <=> D-myo-Inositol 1,4,5-trisphosphate + Orthophosphate (R03434, EC 3.1.3.62). Catalysed by multiple inositol-polyphosphate phosphatase / 2,3-bisphosphoglycerate 3-phosphatase: 125978308, 125991707.
- 1D-myo-Inositol 1,3,4-trisphosphate => 1D-myo-Inositol 1,3,4,5-tetrakisphosphate. ATP + 1D-myo-Inositol 1,3,4-trisphosphate <=> ADP + 1D-myo-Inositol 1,3,4,5-tetrakisphosphate (R03428, EC 2.7.1.159). Catalysed by inositol-1,3,4-trisphosphate 5/6-kinase / inositol-tetrakisphosphate 1-kinase: 125971759, itpk1b.
- Phytic acid => 1-Diphosinositol pentakisphosphate. ATP + Phytic acid <=> ADP + 1-Diphosinositol pentakisphosphate (R05799, EC 2.7.4.24). Catalysed by inositol-hexakisphosphate/diphosphoinositol-pentakisphosphate 1-kinase: ppip5k1a (125967068), ppip5k1b (125970537).
- 1-Diphosinositol pentakisphosphate => 1D-myo-Inositol 1,5-bis(diphosphate) 2,3,4,6-tetrakisphosphate. ATP + 1-Diphosinositol pentakisphosphate <=> ADP + 1D-myo-Inositol 1,5-bis(diphosphate) 2,3,4,6-tetrakisphosphate (R10548, EC 2.7.4.21). Catalysed by inositol-hexakisphosphate 5-kinase: 125976882, ip6k1 (125976939), 125977736.
- Phytic acid => 5-PP-InsP5. ATP + Phytic acid <=> ADP + 5-PP-InsP5 (R09087, EC 2.7.4.21). Catalysed by inositol-hexakisphosphate 5-kinase: 125976882, ip6k1, 125977736.
- 5-PP-InsP5 => 1D-myo-Inositol 1,5-bis(diphosphate) 2,3,4,6-tetrakisphosphate. ATP + 5-PP-InsP5 <=> ADP + 1D-myo-Inositol 1,5-bis(diphosphate) 2,3,4,6-tetrakisphosphate (R08964, EC 2.7.4.24). Catalysed by inositol-hexakisphosphate/diphosphoinositol-pentakisphosphate 1-kinase: ppip5k1a, ppip5k1b.
- D-myo-Inositol 1,3-bisphosphate => Inositol 1-phosphate. D-myo-Inositol 1,3-bisphosphate + H2O <=> Inositol 1-phosphate + Orthophosphate (R03330, EC 3.1.3.64). Catalysed by myotubularin: mtm1.
- 1D-myo-Inositol 3,4,5,6-tetrakisphosphate <=> 1D-myo-Inositol 1,3,4,5,6-pentakisphosphate. ATP + 1D-myo-Inositol 3,4,5,6-tetrakisphosphate <=> ADP + 1D-myo-Inositol 1,3,4,5,6-pentakisphosphate (R03479, EC 2.7.1.134). Catalysed by inositol-1,3,4-trisphosphate 5/6-kinase / inositol-tetrakisphosphate 1-kinase: 125971759, itpk1b.
- D-Glucose 6-phosphate <=> 1D-myo-Inositol 3-phosphate (R07324, EC 5.5.1.4). Catalysed by myo-inositol-1-phosphate synthase: 125981012.

[Compounds on the reference map, across all species]
Acetyl-CoA; D-Glucose 6-phosphate; Glycerone phosphate; D-Glyceraldehyde 3-phosphate; myo-Inositol; D-Glucuronate; 3-Oxopropanoate; D-Tagaturonate; 1,2-Diacyl-sn-glycerol; 2,4,6/3,5-Pentahydroxycyclohexanone; Inositol 1-phosphate; 1-Phosphatidyl-D-myo-inositol; Phytic acid; 1D-myo-Inositol 1,4-bisphosphate; 1D-myo-Inositol 1,3,4-trisphosphate; D-myo-Inositol 1,4,5-trisphosphate; 1D-myo-Inositol 1,3,4,5-tetrakisphosphate; 1-Phosphatidyl-1D-myo-inositol 4-phosphate; 1D-myo-Inositol 1,3,4,5,6-pentakisphosphate; myo-Inositol 4-phosphate; D-Bornesitol; L-Bornesitol; 1D-myo-Inositol 3-phosphate; D-myo-Inositol 1,3-bisphosphate; D-myo-Inositol 3,4-bisphosphate; 3D-3,5/4-Trihydroxycyclohexane-1,2-dione; 1D-myo-Inositol 1,3,4,6-tetrakisphosphate; 1D-myo-Inositol 3,4,5,6-tetrakisphosphate; 1-Phosphatidyl-1D-myo-inositol 3-phosphate; D-myo-Inositol 1,2,4,5,6-pentakisphosphate; Inositol 1,2,3,5,6-pentakisphosphate; 1-Phosphatidyl-D-myo-inositol 4,5-bisphosphate; Phosphatidylinositol-3,4,5-trisphosphate; scyllo-Inositol; 2-Deoxy-5-keto-D-gluconic acid; 2-Deoxy-5-keto-D-gluconic acid 6-phosphate; 1-Diphosinositol pentakisphosphate; 5-PP-InsP5; 1-Phosphatidyl-1D-myo-inositol 3,4-bisphosphate; 1D-myo-Inositol 1,4,5,6-tetrakisphosphate; 1-Phosphatidyl-1D-myo-inositol 3,5-bisphosphate; 1-Phosphatidyl-1D-myo-inositol 5-phosphate; 5-Deoxy-D-glucuronate; CDP-1L-myo-inositol; Bis(1L-myo-inositol)-3,1'-phosphate 1-phosphate; 1D-chiro-Inositol; 1-Keto-D-chiro-inositol; 1D-myo-Inositol 1,5-bis(diphosphate) 2,3,4,6-tetrakisphosphate; 3-Dehydro-scyllo-inosose; 5-Dehydro-L-gluconate

This pathway is Inositol phosphate metabolism - Syngnathus scovelli (Gulf pipefish).
KEGG pathway sscv00562
Class: Metabolism > Carbohydrate metabolism

[Modules complete in this genome]
- Inositol phosphate metabolism, PI=> PIP2 => Ins(1,4,5)P3 => Ins(1,3,4,5)P4 (M00130)
- Inositol phosphate metabolism, Ins(1,3,4,5)P4 => Ins(1,3,4)P3 => myo-inositol (M00131)
- Inositol phosphate metabolism, Ins(1,3,4)P3 => phytate (M00132)

[Related pathways]
- Glycolysis / Gluconeogenesis; Citrate cycle (TCA cycle); Pentose and glucuronate interconversions; Glycerophospholipid metabolism
